A KEGG organism pathway
Organism: Lagenorhynchus albirostris (white-beaked dolphin) (Eukaryotes > Animals > Mammals > Artiodactyla)
Projected from a reference pathway through KEGG orthologs, so not all of it need apply to this organism.

Interactions and regulation (reference wiring, genes placed by orthology):
- Key: -> activation, -| inhibition, => induced expression, =| repressed expression, --- binding, -+- dissociation, ..> indirect effect, -/- lost interaction, ... state change.
- Acetylcholine -> CHRNA6
- Nicotine --- CHRNA6
- 4-Aminobutanoate -> GABRA3 group (GABRA3, GABRA6, GABRA1, GABRA4, GABRA2, GABRA5, GABRB2, GABRB1, GABRB3, GABRG2, GABRG1, GABRG3, GABRD, GABRE, GABRQ, GABRP, 132507031 [GABRA], 132514329 [GABRR])
- Acetylcholine -> CHRNA4/CHRNB2
- Nicotine --- CHRNA4/CHRNB2
- Acetylcholine -> CHRNA7
- Nicotine -> CHRNA7
- L-Glutamate -> GRIN1 group (GRIN1, GRIN2A, GRIN2B, GRIN2C, GRIN2D, GRIN3A, GRIN3B); GRIA1 group (GRIA1, GRIA2, GRIA3, GRIA4)

Genes:
- CACNA1A (132517550): voltage-dependent calcium channel P/Q type alpha-1A [K04344]
- CHRNA4 (132505046): nicotinic acetylcholine receptor alpha-4 [K04806]
- CHRNA6 (132512619): nicotinic acetylcholine receptor alpha-6 [K04808]
- CHRNA7 (132532111): nicotinic acetylcholine receptor alpha-7 [K04809]
- CHRNB2 (132513239): nicotinic acetylcholine receptor beta-2 [K04813]
- CACNA1B (132522702): voltage-dependent calcium channel N type alpha-1B [K04849]
- 132507031: gamma-aminobutyric acid receptor subunit alpha [K05175]
- GABRA3 (132513245): gamma-aminobutyric acid receptor subunit alpha [K05175]
- GABRA6 (132518564): gamma-aminobutyric acid receptor subunit alpha [K05175]
- GABRA1 (132518565): gamma-aminobutyric acid receptor subunit alpha [K05175]
- GABRA4 (132519358): gamma-aminobutyric acid receptor subunit alpha [K05175]
- GABRA2 (132519361): gamma-aminobutyric acid receptor subunit alpha [K05175]
- GABRA5 (132523794): gamma-aminobutyric acid receptor subunit alpha [K05175]
- GABRB2 (132518563): gamma-aminobutyric acid receptor subunit beta [K05181]
- GABRB1 (132519870): gamma-aminobutyric acid receptor subunit beta [K05181]
- GABRB3 (132532137): gamma-aminobutyric acid receptor subunit beta [K05181]
- GABRD (132515631): gamma-aminobutyric acid receptor subunit delta [K05184]
- GABRE (132513493): gamma-aminobutyric acid receptor subunit epsilon [K05185]
- GABRG2 (132517271): gamma-aminobutyric acid receptor subunit gamma [K05186]
- GABRG1 (132519362): gamma-aminobutyric acid receptor subunit gamma [K05186]
- GABRG3 (132523797): gamma-aminobutyric acid receptor subunit gamma [K05186]
- GABRP (132518586): gamma-aminobutyric acid receptor subunit pi [K05189]
- 132514329: gamma-aminobutyric acid receptor subunit rho-1 [K05190]
- GABRQ (132513884): gamma-aminobutyric acid receptor subunit theta [K05192]
- GRIA1 (132518535): glutamate receptor 1 [K05197]
- GRIA2 (132519158): glutamate receptor 2 [K05198]
- GRIA3 (132513563): glutamate receptor 3 [K05199]
- GRIA4 (132525377): glutamate receptor 4 [K05200]
- GRIN1 (132522706): glutamate receptor ionotropic, NMDA 1 [K05208]
- GRIN2A (132505018): glutamate receptor ionotropic, NMDA 2A [K05209]
- GRIN2B (132529124): glutamate receptor ionotropic, NMDA 2B [K05210]
- GRIN2C (132511689): glutamate receptor ionotropic, NMDA 2C [K05211]
- GRIN2D (132509979): glutamate receptor ionotropic, NMDA 2D [K05212]
- GRIN3A (132522817): glutamate receptor ionotropic, NMDA 3A [K05213]
- GRIN3B (132517845): glutamate receptor ionotropic, NMDA 3B [K05214]
- SLC17A7 (132509573): MFS transporter, ACS family, solute carrier family 17 (sodium-dependent inorganic phosphate cotransporter), member 6/7/8 [K12302]
- SLC17A6 (132525216): MFS transporter, ACS family, solute carrier family 17 (sodium-dependent inorganic phosphate cotransporter), member 6/7/8 [K12302]
- SLC17A8 (132528674): MFS transporter, ACS family, solute carrier family 17 (sodium-dependent inorganic phosphate cotransporter), member 6/7/8 [K12302]
- SLC32A1 (132506051): solute carrier family 32 (vesicular inhibitory amino acid transporter) [K15015]

This pathway is Nicotine addiction - Lagenorhynchus albirostris (white-beaked dolphin).
KEGG pathway lalb05033
Class: Human Diseases > Substance dependence
